Organism: Mus musculus (translated from human by orthology)
Modification: phosphorylation
Evidence: text mining, prediction, high-throughput screens or automatic expansion of pathway diagrams; not curated as such by hand; the effect may be indirect

Proteins and sites reported downstream:
1. Insr: Tyr989 [NCI-PID; PMID 1321126, 1599438, 8244979]; Tyr1001 [NCI-PID; PMID 1321126, 1599438, 8244979]
2. Src: Tyr418 [NCI-PID, REACH; PMID 10228160, 11238661, 16227616, 28656243]; Tyr424 [NCI-PID, REACH; PMID 10228160, 11238661, 16227616, 28656243]

Upstream protein: Ptpra
Protein name: Receptor-type tyrosine-protein phosphatase alpha